Phospholipid metabolism in Tepidanaerobacter syntrophicus

Class: Lipid metabolism. Proteins placed by automatic annotation (unreviewed entries).

Member: acyl phosphate:glycerol-3-phosphate acyltransferase (EC 2.3.1.275). Genes: plsY (TSYNT_7201, A0A0U9HM78)
  an acyl phosphate + sn-glycerol 3-phosphate = a 1-acyl-sn-glycero-3-phosphate + phosphate [RHEA:34075]
Member: phosphate acyltransferase (EC 2.3.1.274). Genes: plsX (TSYNT_9564, A0A0U9HLL6)
  a fatty acyl-[ACP] + phosphate = an acyl phosphate + holo-[ACP] [RHEA:42292]
